EMBL GEMs Deinococcus hopiensis KR 140: Tyrosine, Tryptophan, and Phenylalanine Metabolism
Organism: Deinococcus hopiensis KR 140
20 reactions and 24 genes.
The model file names no subsystems; reactions are grouped by the subsystem or pathway that their identifiers have in BiGG, VMH, KEGG or MetaCyc, so a group may be only a fragment of its pathway.

reaction | equation | compartment | EC | gene rule | PMID
DDPA: 3-deoxy-D-arabino-heptulosonate 7-phosphate synthetase | D-Erythrose 4-phosphate + H2O + Phosphoenolpyruvate => 2-Dehydro-3-deoxy-D-arabino-heptonate 7-phosphate + Phosphate | cytosol | 2.5.1.54 | WP_084049770.1 or WP_084049941.1 | -
DHQS: 3-dehydroquinate synthase | 2-Dehydro-3-deoxy-D-arabino-heptonate 7-phosphate => 3-Dehydroquinate + Phosphate | cytosol | 4.2.3.4 | WP_084044929.1 or WP_084050980.1 | -
DHQTi: 3-dehydroquinate dehydratase, irreversible | 3-Dehydroquinate => 3-Dehydroshikimate + H2O | cytosol | 4.2.1.10 | WP_084047755.1 or WP_084049838.1 | -
SHK3Dr: Shikimate dehydrogenase | 3-Dehydroshikimate + H+ + Nicotinamide adenine dinucleotide phosphate - reduced <=> Nicotinamide adenine dinucleotide phosphate + Shikimate | cytosol | 1.1.1.282 | WP_084050852.1 | -
SHKK: Shikimate kinase | ATP + Shikimate => ADP + H+ + Shikimate 5-phosphate | cytosol | 2.7.1.71 | WP_084050979.1 | -
PSCVT: 3-phosphoshikimate 1-carboxyvinyltransferase | Phosphoenolpyruvate + Shikimate 5-phosphate <=> 5-O-(1-Carboxyvinyl)-3-phosphoshikimate + Phosphate | cytosol | 2.5.1.19 | WP_084048895.1 | -
CHORS: Chorismate synthase | 5-O-(1-Carboxyvinyl)-3-phosphoshikimate => Chorismate + Phosphate | cytosol | 4.2.3.5 | WP_084049836.1 | -
ANS: Anthranilate synthase | Chorismate + L-Glutamine => Anthranilate + L-Glutamate + H+ + Pyruvate | cytosol | 4.1.3.27 | WP_084050951.1 or WP_084051464.1 or (WP_084049380.1 and WP_084049382.1) | -
ANPRT: Anthranilate phosphoribosyltransferase | Anthranilate + 5-Phospho-alpha-D-ribose 1-diphosphate => Diphosphate + N-(5-Phospho-D-ribosyl)anthranilate | cytosol | 2.4.2.18 | WP_084049379.1 or WP_084050951.1 | -
PRAIi: Phosphoribosylanthranilate isomerase (irreversible) | N-(5-Phospho-D-ribosyl)anthranilate => 1-(2-Carboxyphenylamino)-1-deoxy-D-ribulose 5-phosphate | cytosol | 5.3.1.24 | WP_084050679.1 | -
IGPS: Indole-3-glycerol-phosphate synthase | 1-(2-Carboxyphenylamino)-1-deoxy-D-ribulose 5-phosphate + H+ => C'-(3-Indolyl)-glycerol 3-phosphate + CO2 + H2O | cytosol | 4.1.1.48 | WP_084049685.1 | -
TRPS1: Tryptophan synthase (indoleglycerol phosphate) | C'-(3-Indolyl)-glycerol 3-phosphate + L-Serine => Glyceraldehyde 3-phosphate + H2O + L-Tryptophan | cytosol | 4.2.1.20 | WP_084048965.1 or (WP_084048965.1 and WP_084048966.1) | -
TRPS3: Tryptophan synthase (indoleglycerol phosphate) | C'-(3-Indolyl)-glycerol 3-phosphate => Glyceraldehyde 3-phosphate + Indole | cytosol | 4.2.1.20 | WP_084048966.1 or (WP_084048965.1 and WP_084048966.1) | -
TRPS2: Tryptophan synthase (indole) | Indole + L-Serine => H2O + L-Tryptophan | cytosol | 4.2.1.20 | WP_084048965.1 or (WP_084048965.1 and WP_084048966.1) | -
PHETA1: Phenylalanine transaminase | 2-Oxoglutarate + L-Phenylalanine <=> L-Glutamate + Phenylpyruvate | cytosol | 2.6.1.9 | WP_084049744.1 or WP_084050426.1 or WP_084051452.1 | -
TYRTA: Tyrosine transaminase | 2-Oxoglutarate + L-Tyrosine <=> 3-(4-Hydroxyphenyl)pyruvate + L-Glutamate | cytosol | 2.6.1.1, 2.6.1.5, 2.6.1.57 | WP_084049744.1 or WP_084051452.1 | -
IOR3b: Indolepyruvate ferredoxin oxidoreductase (hydroxyphenylpyvurate) | 3-(4-Hydroxyphenyl)pyruvate + Coenzyme A + Ferredoxin (oxidized form 4:2) <=> CO2 + H+ + 4 Hydroxyphenylacetyl CoA C29H42N7O18P3S + Ferredoxin (reduced form 4:2) | cytosol | - | - | -
CHORM: Chorismate mutase | Chorismate => Prephenate | cytosol | 5.4.99.5 | WP_084049770.1 | -
PPND: Prephenate dehydrogenase | Nicotinamide adenine dinucleotide + Prephenate => 3-(4-Hydroxyphenyl)pyruvate + CO2 + Nicotinamide adenine dinucleotide - reduced | cytosol | 1.3.1.12 | WP_084048785.1 | -
PPNDH: Prephenate dehydratase | H+ + Prephenate => CO2 + H2O + Phenylpyruvate | cytosol | 4.2.1.91 | WP_084049422.1 | -

Genes: WP_084049379.1, WP_084050951.1, WP_084051464.1, WP_084049380.1, WP_084049382.1, WP_084049770.1, WP_084049836.1, WP_084049941.1, WP_084044929.1, WP_084050980.1, WP_084047755.1, WP_084049838.1, WP_084049685.1, WP_084049744.1, WP_084050426.1, WP_084051452.1, WP_084048785.1, WP_084049422.1, WP_084050679.1, WP_084048895.1, WP_084050852.1, WP_084050979.1, WP_084048965.1, WP_084048966.1